Protoheme biosynthesis in Agrococcus jenensis

Class: Porphyrin-containing compound metabolism. Proteins placed by automatic annotation (unreviewed entries).

Member: coproporphyrinogen III oxidase (coproporphyrin-forming) (EC 1.3.3.15). Genes: EDD26_0896 (A0A3N2AR58)
  coproporphyrinogen III + 3 O2 = coproporphyrin III + 3 H2O2 [RHEA:43436]
Member: coproporphyrin ferrochelatase (EC 4.99.1.9). Genes: cpfC (EDD26_0894, A0A3N2ARJ3)
  Fe-coproporphyrin III + 2 H(+) = coproporphyrin III + Fe(2+) [RHEA:49572]
